Organism: Cytospora leucostoma. Proteins placed by automatic annotation (unreviewed entries).

Sub-pathway: acetoacetate and fumarate from L-phenylalanine
Step 6 of 6: fumarylacetoacetase (EC 3.7.1.2). Genes: VPNG_06743 (A0A423WSZ6)
  4-fumarylacetoacetate + H2O = acetoacetate + fumarate + H(+) [RHEA:10244]

Not placed at a step:
Other members. Genes: VPNG_08296 (A0A423WBU2), VPNG_01063 (A0A423XM87)

Pathway: L-phenylalanine degradation (amino-acid degradation) in Cytospora leucostoma.
